A KEGG organism pathway
Organism: Vallitalea pronyensis (Prokaryotes > Bacteria > Clostridia > Vallitalea)
Derived from the reference map by orthology, which does not show that the pathway is active here.

## Reaction sequence 1
1. L-Serine <=> O-Acetyl-L-serine. L-Serine + Acetyl-CoA <=> O-Acetyl-L-serine + CoA (R00586, EC 2.3.1.30). Catalysed by serine O-acetyltransferase: cysE (HZI73_10515).
2. O-Acetyl-L-serine + Hydrogen sulfide => L-Cysteine. O-Acetyl-L-serine + Hydrogen sulfide <=> L-Cysteine + Acetate (R00897, EC 2.5.1.47). Catalysed by cysteine synthase: HZI73_14800, cysK (HZI73_18570).

## Reaction sequence 2 (genes listed for only part of it)
1. L-Aspartate => 4-Phospho-L-aspartate. ATP + L-Aspartate <=> ADP + 4-Phospho-L-aspartate (R00480, EC 2.7.2.4). Catalysed by aspartate kinase: dapG (HZI73_12360), HZI73_22755.
2. 4-Phospho-L-aspartate => L-Aspartate 4-semialdehyde. L-Aspartate 4-semialdehyde + Orthophosphate + NADP+ <=> 4-Phospho-L-aspartate + NADPH + H+ (R02291, EC 1.2.1.11). Catalysed by aspartate-semialdehyde dehydrogenase: asd (HZI73_09310).
3. L-Aspartate 4-semialdehyde <=> L-Homoserine. L-Homoserine + NAD+ <=> L-Aspartate 4-semialdehyde + NADH + H+ (R01773, EC 1.1.1.3). Catalysed by homoserine dehydrogenase: HZI73_22765. Alternatively: L-Homoserine + NADP+ <=> L-Aspartate 4-semialdehyde + NADPH + H+ (R01775, EC 1.1.1.3). Catalysed by homoserine dehydrogenase: HZI73_22765.
4. L-Homoserine <=> O-Succinyl-L-homoserine. Succinyl-CoA + L-Homoserine <=> CoA + O-Succinyl-L-homoserine (R01777, EC 2.3.1.46). Catalysed by homoserine O-succinyltransferase/O-acetyltransferase: metA (HZI73_16240).
5. O-Succinyl-L-homoserine => L-Cystathionine. Reaction R03260. No gene is listed for this step.
6. From the product of step 3: L-Homoserine => O-Phospho-L-homoserine. Reaction R01771. No gene is listed for this step.
7. O-Phospho-L-homoserine => L-Cystathionine. Reaction R13363. No gene is listed for this step.
8. L-Cystathionine => L-Homocysteine. L-Cystathionine + H2O <=> L-Homocysteine + Ammonia + Pyruvate (R01286, EC 4.4.1.13). Catalysed by cysteine-S-conjugate beta-lyase: HZI73_14300.
9. L-Homocysteine => L-Methionine. 5-Methyltetrahydrofolate + L-Homocysteine <=> Tetrahydrofolate + L-Methionine (R00946, EC 2.1.1.13). Catalysed by 5-methyltetrahydrofolate--homocysteine methyltransferase: HZI73_17565; methionine synthase / methylenetetrahydrofolate reductase (NADH): HZI73_17570.

## Reaction sequence 3 (genes listed for only part of it)
1. L-Methionine => S-Adenosyl-L-methionine. Orthophosphate + Diphosphate + S-Adenosyl-L-methionine <=> ATP + L-Methionine + H2O (R00177, EC 2.5.1.6). Catalysed by S-adenosylmethionine synthetase: HZI73_03710, HZI73_05870.
2. S-Adenosyl-L-methionine => S-Adenosyl-L-homocysteine. Reaction R10404. No gene is listed for this step.
3. S-Adenosyl-L-homocysteine => S-Ribosyl-L-homocysteine. S-Adenosyl-L-homocysteine + H2O <=> S-Ribosyl-L-homocysteine + Adenine (R00194, EC 3.2.2.9). Catalysed by adenosylhomocysteine nucleosidase: HZI73_02320.
4. S-Ribosyl-L-homocysteine => L-Homocysteine. S-Ribosyl-L-homocysteine <=> (S)-4,5-Dihydroxypentane-2,3-dione + L-Homocysteine (R01291, EC 4.4.1.21). Catalysed by S-ribosylhomocysteine lyase: HZI73_19340.
5. L-Homocysteine => L-Cystathionine. Reaction R10305. No gene is listed for this step.
6. L-Cystathionine <=> L-Cysteine. Reaction R01001. No gene is listed for this step.

## Further reactions
- S-Adenosyl-L-methionine => S-Adenosylmethioninamine. S-Adenosyl-L-methionine + H+ <=> S-Adenosylmethioninamine + CO2 (R00178, EC 4.1.1.50). Catalysed by S-adenosylmethionine decarboxylase: speD (HZI73_13145).
- S-Adenosylmethioninamine => 5'-Methylthioadenosine. S-Adenosylmethioninamine + Putrescine <=> 5'-Methylthioadenosine + Spermidine (R01920, EC 2.5.1.16). Catalysed by spermidine synthase: HZI73_04980.
- 5'-Methylthioadenosine => 5-Methylthio-D-ribose. 5'-Methylthioadenosine + H2O <=> Adenine + 5-Methylthio-D-ribose (R01401, EC 3.2.2.9). Catalysed by adenosylhomocysteine nucleosidase: HZI73_02320.
- 5'-Methylthioadenosine => S-Methyl-5-thio-D-ribose 1-phosphate. 5'-Methylthioadenosine + Orthophosphate <=> Adenine + S-Methyl-5-thio-D-ribose 1-phosphate (R01402, EC 2.4.2.28). Catalysed by purine-nucleoside/S-methyl-5'-thioadenosine phosphorylase / adenosine deaminase: pgeF (HZI73_12075).
- Methanethiol => L-Methionine. O-Acetyl-L-homoserine + Methanethiol <=> L-Methionine + Acetate (R00651, EC 2.5.1.49). Catalysed by O-acetylhomoserine (thiol)-lyase: HZI73_01880, HZI73_17330.
- 5'-Methylthioadenosine => 5'-S-Methyl-5'-thioinosine. 5'-Methylthioadenosine + H2O <=> 5'-S-Methyl-5'-thioinosine + Ammonia (R09660, EC 3.5.4.31). Catalysed by 5-methylthioadenosine/S-adenosylhomocysteine deaminase: HZI73_12885, HZI73_23305.
- S-Inosyl-L-homocysteine => S-Adenosyl-L-homocysteine. S-Adenosyl-L-homocysteine + H2O <=> S-Inosyl-L-homocysteine + Ammonia (R00193, EC 3.5.4.28). Catalysed by 5-methylthioadenosine/S-adenosylhomocysteine deaminase: HZI73_12885, HZI73_23305.
- L-Homoserine => O-Acetyl-L-homoserine. Acetyl-CoA + L-Homoserine <=> CoA + O-Acetyl-L-homoserine (R01776, EC 2.3.1.31). Catalysed by homoserine O-succinyltransferase/O-acetyltransferase: metA.
- O-Acetyl-L-homoserine => L-Homocysteine. O-Acetyl-L-homoserine + Hydrogen sulfide <=> L-Homocysteine + Acetate (R01287, EC 2.5.1.49). Catalysed by O-acetylhomoserine (thiol)-lyase: HZI73_01880, HZI73_17330.
- O-Acetyl-L-homoserine => L-Homocysteine. O-Acetyl-L-homoserine + Thiosulfate + Thioredoxin + H+ <=> L-Homocysteine + Sulfite + Thioredoxin disulfide + Acetate (R02026). Catalysed by O-acetylhomoserine (thiol)-lyase: HZI73_01880, HZI73_17330.
- 2-Oxobutanoate <=> (S)-2-Aminobutanoate. (S)-2-Aminobutanoate + 2-Oxoglutarate <=> 2-Oxobutanoate + L-Glutamate (R10991, EC 2.6.1.42). Catalysed by branched-chain amino acid aminotransferase: HZI73_20605.
- 2-Oxobutanoate <=> (S)-2-Aminobutanoate. L-Alanine + 2-Oxobutanoate <=> Pyruvate + (S)-2-Aminobutanoate (R10992, EC 2.6.1.44). Catalysed by alanine-glyoxylate transaminase / (R)-3-amino-2-methylpropionate-pyruvate transaminase: HZI73_11325.
- L-Cysteine <=> Pyruvate. L-Cysteine + H2O <=> Hydrogen sulfide + Pyruvate + Ammonia (R00782, EC 4.4.1.13). Catalysed by cysteine-S-conjugate beta-lyase: HZI73_14300.
- 3-Sulfino-L-alanine => 3-Sulfinylpyruvate. 3-Sulfino-L-alanine + 2-Oxoglutarate <=> 3-Sulfinylpyruvate + L-Glutamate (R02619, EC 2.6.1.1). Catalysed by aspartate aminotransferase: HZI73_12460; aspartate aminotransferase: HZI73_03395.
- Mercaptopyruvate => Pyruvate. Mercaptopyruvate + Thioredoxin <=> Hydrogen sulfide + Pyruvate + Thioredoxin disulfide (R03105, EC 2.8.1.2). Catalysed by thiosulfate/3-mercaptopyruvate sulfurtransferase: HZI73_23975.
- L-Cysteine <=> Mercaptopyruvate. L-Cysteine + 2-Oxoglutarate <=> Mercaptopyruvate + Glutamate (R00896, EC 2.6.1.1). Catalysed by aspartate aminotransferase: HZI73_12460; aspartate aminotransferase: HZI73_03395.
- L-Cysteate <=> 3-Sulfopyruvate. L-Cysteate + 2-Oxoglutarate <=> 3-Sulfopyruvate + L-Glutamate (R02433, EC 2.6.1.1). Catalysed by aspartate aminotransferase: HZI73_12460; aspartate aminotransferase: HZI73_03395.
- L-Cystine => Thiocysteine. L-Cystine + H2O <=> Pyruvate + Ammonia + Thiocysteine (R02408, EC 4.4.1.13). Catalysed by cysteine-S-conjugate beta-lyase: HZI73_14300.
- L-Serine => Dehydroalanine. L-Serine <=> Dehydroalanine + H2O (R00590, EC 4.3.1.17). Catalysed by L-serine dehydratase: sdaAA (HZI73_01555), sdaAB (HZI73_01560).
- O-Phospho-L-serine <=> 3-Phosphonooxypyruvate. O-Phospho-L-serine + 2-Oxoglutarate <=> 3-Phosphonooxypyruvate + L-Glutamate (R04173, EC 2.6.1.52). Catalysed by phosphoserine aminotransferase: serC (HZI73_17375).
- 3-Phosphonooxypyruvate <=> 3-Phospho-D-glycerate. 3-Phospho-D-glycerate + NAD+ <=> 3-Phosphonooxypyruvate + NADH + H+ (R01513, EC 1.1.1.95). Catalysed by D-3-phosphoglycerate dehydrogenase / 2-oxoglutarate reductase: HZI73_01365, HZI73_15745, HZI73_17370, HZI73_24590.
- O-Phospho-L-serine => L-Cysteine. O-Phospho-L-serine + Hydrogen sulfide <=> L-Cysteine + Orthophosphate (R07274, EC 2.5.1.47). Catalysed by cysteine synthase: HZI73_14800, cysK.
- L-Methionine S-oxide => L-Methionine. L-Methionine + Thioredoxin disulfide + H2O <=> L-Methionine S-oxide + Thioredoxin (R02025, EC 1.8.4.14). Catalysed by L-methionine (R)-S-oxide reductase: HZI73_10980.

Name of this pathway: Cysteine and methionine metabolism - Vallitalea pronyensis
KEGG pathway vpy00270
Class: Metabolism > Amino acid metabolism

Cysteine and methionine are sulfur-containing amino acids. Cysteine is synthesized from serine through different pathways in different organism groups. In bacteria and plants, cysteine is converted from serine (via acetylserine) by transfer of hydrogen sulfide. In animals, methionine-derived homocysteine is used as sulfur source and its condensation product with serine (cystathionine) is converted to cysteine. Cysteine is metabolized to pyruvate in multiple routes. Methionine is an essential amino acid, which animals cannot synthesize. In bacteria and plants, methionine is synthesized from aspartate. S-Adenosylmethionine (SAM), synthesized from methionine and ATP, is a methyl group donor in many important transfer reactions including DNA methylation for regulation of gene expression. SAM may also be used to regenerate methionine in the methionine salvage pathway.

## Modules complete in this genome
- Cysteine biosynthesis, serine => cysteine (M00021)
